# Lipoic acid metabolism - Pasteurellaceae bacterium NI1060
KEGG pathway pban00785
Organism: Pasteurellaceae bacterium NI1060 (Prokaryotes > Bacteria > other Gammaproteobacteria > unclassified Pasteurellaceae)
Projected from a reference pathway through KEGG orthologs, so not all of it need apply to this organism.
Only part of this genome's gene assignments is listed here.
Class: Metabolism > Metabolism of cofactors and vitamins

[Pyruvate oxidation, pyruvate => acetyl-CoA (module M00307, complete in this genome)]
1) Pyruvate + Thiamin diphosphate => 2-(alpha-Hydroxyethyl)thiamine diphosphate. Pyruvate + Thiamin diphosphate <=> 2-(alpha-Hydroxyethyl)thiamine diphosphate + CO2 (R00014, EC 1.2.4.1). Catalysed by pyruvate dehydrogenase E1 component: AC062_0201.
2) 2-(alpha-Hydroxyethyl)thiamine diphosphate + Enzyme N6-(lipoyl)lysine <=> [Dihydrolipoyllysine-residue acetyltransferase] S-acetyldihydrolipoyllysine + Thiamin diphosphate (R03270, EC 1.2.4.1). Catalysed by pyruvate dehydrogenase E1 component: AC062_0201.
3) [Dihydrolipoyllysine-residue acetyltransferase] S-acetyldihydrolipoyllysine => Acetyl-CoA + Enzyme N6-(dihydrolipoyl)lysine. Acetyl-CoA + Enzyme N6-(dihydrolipoyl)lysine <=> CoA + [Dihydrolipoyllysine-residue acetyltransferase] S-acetyldihydrolipoyllysine (R02569, EC 2.3.1.12). Catalysed by pyruvate dehydrogenase E2 component (dihydrolipoyllysine-residue acetyltransferase): AC062_0200.
  Alternative to steps 1-3: Pyruvate => Acetyl-CoA. Pyruvate + CoA + NAD+ <=> Acetyl-CoA + CO2 + NADH + H+ (R00209, EC 1.2.1.104). Catalysed by pyruvate dehydrogenase E1 component: AC062_0201; dihydrolipoyl dehydrogenase: AC062_0198; pyruvate dehydrogenase E2 component (dihydrolipoyllysine-residue acetyltransferase): AC062_0200.
4) Enzyme N6-(dihydrolipoyl)lysine <=> Enzyme N6-(lipoyl)lysine. Enzyme N6-(dihydrolipoyl)lysine + NAD+ <=> Enzyme N6-(lipoyl)lysine + NADH + H+ (R07618, EC 1.8.1.4). Catalysed by dihydrolipoyl dehydrogenase: AC062_0198.

[Lipoic acid biosynthesis, plants and bacteria, octanoyl-ACP => dihydrolipoyl-E2/H (module M00881, complete in this genome)]
1) Octanoyl-[acp] => [Lipoyl-carrier protein E2]-N6-octanoyl-L-lysine. Octanoyl-[acp] + Lipoyl-carrier protein E2 <=> [Lipoyl-carrier protein E2]-N6-octanoyl-L-lysine + Acyl-carrier protein (R12427, EC 2.3.1.181). Catalysed by lipoyl(octanoyl) transferase: AC062_1692.
2) [Lipoyl-carrier protein E2]-N6-octanoyl-L-lysine => Enzyme N6-(dihydrolipoyl)lysine. [Lipoyl-carrier protein E2]-N6-octanoyl-L-lysine + [Fe-S] cluster scaffold protein carrying a [4Fe-4S]2+ cluster + 2 S-Adenosyl-L-methionine + 2 Reduced [2Fe-2S] ferredoxin + 8 H+ <=> Enzyme N6-(dihydrolipoyl)lysine + [Fe-S] cluster scaffold protein + 2 Hydrogen sulfide + 4 Fe2+ + 2 L-Methionine + 2 5'-Deoxyadenosine + 2 Oxidized [2Fe-2S] ferredoxin (R12423, EC 2.8.1.8). Catalysed by lipoyl synthase: AC062_1693.
3) From the substrate of step 1: Octanoyl-[acp] => [Glycine cleavage system H]-N6-octanoyl-L-lysine. Octanoyl-[acp] + Glycine cleavage system H <=> [Glycine cleavage system H]-N6-octanoyl-L-lysine + Acyl-carrier protein (R12428, EC 2.3.1.181). Catalysed by lipoyl(octanoyl) transferase: AC062_1692.
4) [Glycine cleavage system H]-N6-octanoyl-L-lysine => Dihydrolipoylprotein. [Glycine cleavage system H]-N6-octanoyl-L-lysine + [Fe-S] cluster scaffold protein carrying a [4Fe-4S]2+ cluster + 2 S-Adenosyl-L-methionine + 2 Reduced [2Fe-2S] ferredoxin + 8 H+ <=> Dihydrolipoylprotein + [Fe-S] cluster scaffold protein + 2 Hydrogen sulfide + 4 Fe2+ + 2 L-Methionine + 2 5'-Deoxyadenosine + 2 Oxidized [2Fe-2S] ferredoxin (R12424, EC 2.8.1.8). Catalysed by lipoyl synthase: AC062_1693.

[Further reactions]
  Dihydrolipoylprotein <=> Lipoylprotein. Dihydrolipoylprotein + NAD+ <=> Lipoylprotein + NADH + H+ (R03815, EC 1.8.1.4). Catalysed by dihydrolipoyl dehydrogenase: AC062_0198.
  2-Oxoglutarate + Thiamin diphosphate => 3-Carboxy-1-hydroxypropyl-ThPP. 2-Oxoglutarate + Thiamin diphosphate <=> 3-Carboxy-1-hydroxypropyl-ThPP + CO2 (R00621, EC 1.2.4.2). Catalysed by 2-oxoglutarate dehydrogenase E1 component: AC062_2422.
  3-Carboxy-1-hydroxypropyl-ThPP + Enzyme N6-(lipoyl)lysine <=> [Dihydrolipoyllysine-residue succinyltransferase] S-succinyldihydrolipoyllysine + Thiamin diphosphate (R03316, EC 1.2.4.2). Catalysed by 2-oxoglutarate dehydrogenase E1 component: AC062_2422.
  [Dihydrolipoyllysine-residue succinyltransferase] S-glutaryldihydrolipoyllysine => Enzyme N6-(dihydrolipoyl)lysine + Glutaryl-CoA. Glutaryl-CoA + Enzyme N6-(dihydrolipoyl)lysine <=> CoA + [Dihydrolipoyllysine-residue succinyltransferase] S-glutaryldihydrolipoyllysine (R02571, EC 2.3.1.61). Catalysed by 2-oxoglutarate dehydrogenase E2 component (dihydrolipoamide succinyltransferase): AC062_2421.
  [Dihydrolipoyllysine-residue succinyltransferase] S-succinyldihydrolipoyllysine => Succinyl-CoA + Enzyme N6-(dihydrolipoyl)lysine. Succinyl-CoA + Enzyme N6-(dihydrolipoyl)lysine <=> CoA + [Dihydrolipoyllysine-residue succinyltransferase] S-succinyldihydrolipoyllysine (R02570, EC 2.3.1.61). Catalysed by 2-oxoglutarate dehydrogenase E2 component (dihydrolipoamide succinyltransferase): AC062_2421.

[Modules complete in this genome]
  Pyruvate oxidation, pyruvate => acetyl-CoA (M00307)
  Lipoic acid biosynthesis, plants and bacteria, octanoyl-ACP => dihydrolipoyl-E2/H (M00881)
